One subsystem of Chlorella_variabilis_iAJ526 (ankueken/Upstream_Algorithm), a genome-scale metabolic model of Chlorella variabilis: 10 reactions and 4 genes.

1. Acetyl_coenzyme A synthetase
   ATP + H+ + Propionate <=> PPi + Propionyladenylate  (mitochondria)
   Genes: (CHLNCDRAFT_26010) or (CHLNCDRAFT_32259)

2. malonyl_CoA decarboxylase, EC 4.1.1.9
   Malonyl CoA => Acetyl CoA + CO2  (chloroplast)
   Genes: CHLNCDRAFT_141775

3. 3_oxopropionyl_CoA:NAD oxidoreductase
   Malonyl CoA + NADPH + H+ <=> 3-Oxopropionyl-CoA + NADP + H2O  (cytosol)

4. 3_hydroxypropionyl_CoA:NADP oxidoreductase, EC 1.1.1.-
   3-Oxopropionyl-CoA + NADPH + H+ <=> 3-Hydroxypropionyl-CoA + NADP  (cytosol)

5. 3_hydroxyisobutyryl_CoA hydrolase
   3-Hydroxypropionyl-CoA + H2O => 3-Hydroxypropanoate + CoA + H+  (cytosol)
   Genes: CHLNCDRAFT_140853

6. 3_Hydroxypropionyl_CoA hydro_lyase, EC 4.2.1.116, 4.2.1.17
   3-Hydroxypropionyl-CoA <=> Propenoyl-CoA + H2O  (cytosol)

7. Propanoate:CoA ligase AMP_forming cytosol
   ATP + Propionate + CoA => AMP + PPi + Propionyl CoA  (cytosol)
   Genes: (CHLNCDRAFT_26010) or (CHLNCDRAFT_32259)

8. Propanoate:CoA ligase AMP_forming chloroplast, EC 6.2.1.17
   ATP + Propionate + CoA => AMP + PPi + Propionyl CoA + H+  (chloroplast)
   Genes: (CHLNCDRAFT_26010) or (CHLNCDRAFT_32259)

9. Propanoate:CoA ligase AMP_forming mitochondria, EC 6.2.1.17
   ATP + Propionate + CoA => AMP + PPi + Propionyl CoA + H+  (mitochondria)
   Genes: (CHLNCDRAFT_26010) or (CHLNCDRAFT_32259)

10. Acetyl_coenzyme A synthetase
   AMP + Propionyl CoA + H+ => CoA + Propionyladenylate  (mitochondria)
   Genes: (CHLNCDRAFT_26010) or (CHLNCDRAFT_32259)

Genes: CHLNCDRAFT_26010, CHLNCDRAFT_32259, CHLNCDRAFT_140853, CHLNCDRAFT_141775

Subsystem: Propanoate metabolism